Organism: Brassica oleracea var. oleracea
Source: Boleracea_oleraceaCyc enzyme list, placed on PMN pathways by enzyme name (computationally predicted pathway/genome database)

Reactions in order:
1. an acyl-[acyl-carrier protein] + H2O => a fatty acid + a soluble [acyl-carrier protein] + H+ (EC 3.1.2.14)
   enzyme: acyl-[acp] thioesterase, encoded by Bo7g031390, Bo5g009040, Bo3g083870, Bo4g157520, Bo8g112430, Bo8g055880, Bo9g051010

Genes (7): Bo7g031390, Bo5g009040, Bo3g083870, Bo4g157520, Bo8g112430, Bo8g055880, Bo9g051010

The pathway described above is: acyl-[acyl-carrier protein] thioesterase pathway

Identifier: PWY-5142
Synonyms: acyl-ACP thioesterase pathway; acyl-[acp] thioesterase pathway
Pathway class: Fatty Acid and Lipid Biosynthesis
Linked pathways: a fatty acid -> long-chain fatty acid activation
Evidence in the reference record: computational

Summary (from the reference record of this pathway):
Acyl-ACP thioesterase releases free fatty acids from Acyl-ACPs, synthesized from de novo fatty acid biosynthesis (see fatty acid elongation -- saturated). The reaction terminates fatty acid biosynthesis. In plants, fatty acid biosynthesis occurs in the plastid and thus requires plastid-localized acyl-ACP thioesterases. The main products of acyl-ACP thioesterase are oleate (C18:0) and to a lesser extent palmitate (C16:0) in the vegetative tissues of all plants. The released free fatty acids are re-esterified to coenzyme A in the plastid envelope and exported out of plastid. There are two isoforms of acyl-ACP thioesterase, FatA and FatB. Substrate specificity of these isoforms determines the chain length and level of saturated fatty acids in plants. The highest activity of FatA is with C18:1-ACP. FatA has very low activities towards other acyl-ACPs when compared with C18:1-ACP. FatB has highest activity with C16:0-ACP. It also has significant high activity with C18:1-ACP, followed by C18:0-ACP and C16:1-ACP. Kinetics studies of FatA and FatB indicate that their substrate specificities with different acyl-ACPs came from the Kcat values, rather than from Km. Km values of the two isoforms with different substrates are similar, in the micromolar order. Domain swapping of FatA and FatB indicates the N-terminus of the isoforms determines their substrate specificities[PMID 12061798]. For those plants which predominantly accumulate medium-chain length saturated fatty acids in seeds, they evolved with specialized FatB and/or FatA thioesterases[PMID 11337402]. For example, laurate (12:0) is the predominant seed oil in coconut. Correspondingly, the medium-chain specific acyl-ACP thioesterase activity was detected in coconut seeds.
